One subsystem of EMBL GEMs Robiginitalea myxolifaciens DSM 21019, a genome-scale metabolic model of Robiginitalea myxolifaciens DSM 21019: 3 reactions and 2 genes.
The model file names no subsystems; reactions are grouped by the subsystem or pathway that their identifiers have in BiGG, VMH, KEGG or MetaCyc, so a group may be only a fragment of its pathway.

1. Glycine C acetyltransferase  irreversible, EC 2.3.1.37
   L-2-Amino-3-oxobutanoate + CoA -> Acetyl-CoA + Glycine  (cytosol)
   Genes: WP_092981538.1

2. L-allo-Threonine Aldolase, EC 4.1.2.5
   L-Allo-threonine -> Acetaldehyde + Glycine  (cytosol)
   Genes: WP_092982181.1

3. Threonine aldolase, EC 4.1.2.5
   L-Threonine -> Acetaldehyde + Glycine  (cytosol)
   Genes: WP_092982181.1

Subsystem: Glycine, serine, alanine, and threonine metabolism